Organism: Mycobacterium lacus. Proteins placed by automatic annotation (unreviewed entries).

Sub-pathway: 1-deoxy-D-xylulose 5-phosphate from D-glyceraldehyde 3-phosphate and pyruvate
Step 1 of 1: 1-deoxy-D-xylulose-5-phosphate synthase (EC 2.2.1.7). Genes: dxs (MLAC_26150, A0A1X1XI93), dxs2 (MLAC_34870, A0A7I7NPK5)
  D-glyceraldehyde 3-phosphate + pyruvate + H(+) = 1-deoxy-D-xylulose 5-phosphate + CO2 [RHEA:12605]

Pathway: 1-deoxy-D-xylulose 5-phosphate biosynthesis (metabolic intermediate biosynthesis) in Mycobacterium lacus.
